A KEGG organism pathway
Organism: Pseudoalteromonas phenolica (Prokaryotes > Bacteria > other Gammaproteobacteria > Pseudoalteromonas)
Derived from the reference map by orthology, which does not show that the pathway is active here.

Reactions:
* L-Methionine => S-Adenosyl-L-methionine. Orthophosphate + Diphosphate + S-Adenosyl-L-methionine <=> ATP + L-Methionine + H2O (R00177, EC 2.5.1.6). Catalysed by S-adenosylmethionine synthetase: PP2015_2698, PP2015_48.
* cis-beta-D-Glucosyl-2-hydroxycinnamate => cis-2-Hydroxycinnamate. cis-beta-D-Glucosyl-2-hydroxycinnamate + H2O <=> cis-2-Hydroxycinnamate + D-Glucose (R04998, EC 3.2.1.21). Catalysed by beta-glucosidase: PP2015_2107.
* 3-Dehydroshikimate => 3,5-Dehydroshikimate. 3-Dehydroshikimate + NADP+ <=> 3,5-Dehydroshikimate + NADPH + H+ (R12885, EC 1.1.1.25). Catalysed by shikimate dehydrogenase: PP2015_28.

Name of this pathway: Biosynthesis of various plant secondary metabolites - Pseudoalteromonas phenolica
KEGG pathway pphe00999
Class: Metabolism > Biosynthesis of other secondary metabolites
